Betaine biosynthesis via choline pathway in Nocardioides currus

Class: Amine and polyamine biosynthesis. Proteins placed by automatic annotation (unreviewed entries).

Sub-pathway: betaine aldehyde from choline (cytochrome c reductase route)
Step 1 of 1: choline dehydrogenase (EC 1.1.99.1). Genes: betA (C7S10_02185, A0A2R7Z325)
  choline + A = betaine aldehyde + AH2 [RHEA:17433]
